Glycolysis in Prevotella vespertina

Class: Carbohydrate degradation. Proteins placed by automatic annotation (unreviewed entries).

Sub-pathway: D-glyceraldehyde 3-phosphate and glycerone phosphate from D-glucose
Step 2 of 4: glucose-6-phosphate isomerase (EC 5.3.1.9). Genes: pgi (F0475_04670, A0A7C9HDX4)
  alpha-D-glucose 6-phosphate = beta-D-fructose 6-phosphate [RHEA:11816]
Step 3 of 4: diphosphate--fructose-6-phosphate 1-phosphotransferase (EC 2.7.1.90). Genes: pfp (F0475_10130, A0A7C9HHA3)
  beta-D-fructose 6-phosphate + diphosphate = beta-D-fructose 1,6-bisphosphate + phosphate + H(+) [RHEA:13613]
Step 3 of 4: 6-phosphofructokinase (EC 2.7.1.11). Genes: pfkA (F0475_10860, A0A7C9HFA0)
  beta-D-fructose 6-phosphate + ATP = beta-D-fructose 1,6-bisphosphate + ADP + H(+) [RHEA:16109]

Sub-pathway: D-glyceraldehyde 3-phosphate from glycerone phosphate
Step 1 of 1: triose-phosphate isomerase (EC 5.3.1.1). Genes: tpiA (F0475_08025, A0A7C9HEN4)
  D-glyceraldehyde 3-phosphate = dihydroxyacetone phosphate [RHEA:18585]

Sub-pathway: pyruvate from D-glyceraldehyde 3-phosphate
Step 2 of 5: phosphoglycerate kinase (EC 2.7.2.3). Genes: pgk (F0475_10355, A0A7C9HNG9)
  (2R)-3-phosphoglycerate + ATP = (2R)-3-phospho-glyceroyl phosphate + ADP [RHEA:14801]
Step 3 of 5: phosphoglycerate mutase (2,3-diphosphoglycerate-dependent) (EC 5.4.2.11); phosphoglycerate mutase (2,3-diphosphoglycerate-independent) (EC 5.4.2.12). Genes: gpmI (F0475_00310, A0A7C9L9D5)
  (2R)-2-phosphoglycerate = (2R)-3-phosphoglycerate [RHEA:15901]
Step 4 of 5: phosphopyruvate hydratase (EC 4.2.1.11). Genes: eno (F0475_02000, A0A7C9MBX4)
  (2R)-2-phosphoglycerate = phosphoenolpyruvate + H2O [RHEA:10164]
Step 5 of 5: pyruvate kinase (EC 2.7.1.40). Genes: pyk (F0475_07660, A0A7C9LVL1)
  pyruvate + ATP = phosphoenolpyruvate + ADP + H(+) [RHEA:18157]
